Organism: Chara braunii
Source: MapMan bin assignment (PLAZA 5.0)

Complex (1):
CBR_g48672

Regulatory factor (1):
CBR_g34932

MapMan bin: Chromatin organisation > DNA methylation > ROS1-mediated DNA demethylation
Identifier: 12.5.3
Parent bin: Chromatin organisation > DNA methylation
Child terms with annotated genes: Chromatin organisation > DNA methylation > ROS1-mediated DNA demethylation > ROS1-recruitment complex (1); Chromatin organisation > DNA methylation > ROS1-mediated DNA demethylation > regulatory factor (MEM1) (1)
